L-glutamate biosynthesis via GLT pathway in Alternaria burnsii

Class: Amino-acid biosynthesis. Proteins placed by automatic annotation (unreviewed entries).

Sub-pathway: L-glutamate from 2-oxoglutarate and L-glutamine (NAD(+) route)
Step 1 of 1: glutamate synthase (NADH) (EC 1.4.1.14). Genes: GT037_003178 (A0A8H7BDP4)
  2 L-glutamate + NAD(+) = L-glutamine + 2-oxoglutarate + NADH + H(+) [RHEA:13753]
